Beta-ketoadipate pathway in Amycolatopsis acidiphila

Class: Aromatic compound metabolism. Proteins placed by automatic annotation (unreviewed entries).

Sub-pathway: 5-oxo-4,5-dihydro-2-furylacetate from catechol
Step 3 of 3: muconolactone Delta-isomerase (EC 5.3.3.4). Genes: catC (FNH06_13510, A0A558ADS8)
  (S)-muconolactone = (4,5-dihydro-5-oxofuran-2-yl)-acetate [RHEA:12348]
